EMBL GEMs Actinokineospora bangkokensis 44EHW: Tyrosine, Tryptophan, and Phenylalanine Metabolism
Organism: Actinokineospora bangkokensis 44EHW
20 reactions and 24 genes.
The model file names no subsystems; reactions are grouped by the subsystem or pathway that their identifiers have in BiGG, VMH, KEGG or MetaCyc, so a group may be only a fragment of its pathway.

- D-Erythrose 4-phosphate + H2O + Phosphoenolpyruvate -> 2-Dehydro-3-deoxy-D-arabino-heptonate 7-phosphate + Phosphate in the cytosol. 3-deoxy-D-arabino-heptulosonate 7-phosphate synthetase (EC 2.5.1.54), encoded by WP_075973075.1 or WP_075975922.1.
- 2-Dehydro-3-deoxy-D-arabino-heptonate 7-phosphate -> 3-Dehydroquinate + Phosphate in the cytosol. 3-dehydroquinate synthase (EC 4.2.3.4), encoded by WP_075976544.1.
- 3-Dehydroquinate -> 3-Dehydroshikimate + H2O in the cytosol. 3-dehydroquinate dehydratase, irreversible (EC 4.2.1.10), encoded by WP_075976543.1.
- 3-Dehydroshikimate + H+ + NADPH <-> NADP+ + Shikimate in the cytosol. Shikimate dehydrogenase (EC 1.1.1.282), encoded by WP_075976547.1.
- ATP + Shikimate -> ADP + H+ + Shikimate 5-phosphate in the cytosol. Shikimate kinase (EC 2.7.1.71), encoded by WP_075976545.1.
- Phosphoenolpyruvate + Shikimate 5-phosphate <-> 5-O-(1-Carboxyvinyl)-3-phosphoshikimate + Phosphate in the cytosol. 3-phosphoshikimate 1-carboxyvinyltransferase (EC 2.5.1.19), encoded by WP_075977079.1.
- 5-O-(1-Carboxyvinyl)-3-phosphoshikimate -> Chorismate + Phosphate in the cytosol. Chorismate synthase (EC 4.2.3.5), encoded by WP_075976546.1.
- Chorismate + L-Glutamine -> Anthranilate + L-Glutamate + H+ + Pyruvate in the cytosol. Anthranilate synthase (EC 4.1.3.27), encoded by WP_075973629.1 or WP_075978591.1.
- Anthranilate + 5-Phospho-alpha-D-ribose 1-diphosphate -> Diphosphate + N-(5-Phospho-D-ribosyl)anthranilate in the cytosol. Anthranilate phosphoribosyltransferase (EC 2.4.2.18), encoded by WP_075972990.1 or WP_084794858.1.
- N-(5-Phospho-D-ribosyl)anthranilate -> 1-(2-Carboxyphenylamino)-1-deoxy-D-ribulose 5-phosphate in the cytosol. Phosphoribosylanthranilate isomerase (irreversible) (EC 5.3.1.24), encoded by WP_075973272.1 or WP_075973621.1 or WP_075978804.1.
- 1-(2-Carboxyphenylamino)-1-deoxy-D-ribulose 5-phosphate + H+ -> C'-(3-Indolyl)-glycerol 3-phosphate + CO2 + H2O in the cytosol. Indole-3-glycerol-phosphate synthase (EC 4.1.1.48), encoded by WP_075973272.1 or WP_075973631.1.
- C'-(3-Indolyl)-glycerol 3-phosphate + L-Serine -> Glyceraldehyde 3-phosphate + H2O + L-Tryptophan in the cytosol. Tryptophan synthase (indoleglycerol phosphate) (EC 4.2.1.20), encoded by WP_075973632.1 and WP_075974092.1.
- H2O + L-Tryptophan <-> Indole + Ammonium + Pyruvate in the cytosol. Tryptophanase (L-tryptophan) (EC 4.1.99.1), encoded by WP_075975935.1.
- Indole + L-Serine -> H2O + L-Tryptophan in the cytosol. Tryptophan synthase (indole) (EC 4.2.1.20), encoded by WP_075973632.1 and WP_075974092.1.
- C'-(3-Indolyl)-glycerol 3-phosphate -> Glyceraldehyde 3-phosphate + Indole in the cytosol. Tryptophan synthase (indoleglycerol phosphate) (EC 4.2.1.20), encoded by WP_075973632.1 and WP_075974092.1.
- 2-Oxoglutarate + L-Phenylalanine <-> L-Glutamate + Phenylpyruvate in the cytosol. Phenylalanine transaminase (EC 2.6.1.9), encoded by WP_075972659.1 or WP_075977454.1 or WP_075977726.1.
- 2-Oxoglutarate + L-Tyrosine <-> 3-(4-Hydroxyphenyl)pyruvate + L-Glutamate in the cytosol. Tyrosine transaminase (EC 2.6.1.1, 2.6.1.5, 2.6.1.57), encoded by WP_075972659.1 or WP_075977454.1.
- Chorismate -> Prephenate in the cytosol. Chorismate mutase (EC 5.4.99.5), no gene assigned.
- NAD+ + Prephenate -> 3-(4-Hydroxyphenyl)pyruvate + CO2 + NADH in the cytosol. Prephenate dehydrogenase (EC 1.3.1.12), encoded by WP_075976841.1.
- H+ + Prephenate -> CO2 + H2O + Phenylpyruvate in the cytosol. Prephenate dehydratase (EC 4.2.1.91), encoded by WP_084793955.1.